Organism: Phyllostachys edulis
Source: MapMan bin assignment (PLAZA 5.0)

Class-CCD1 cleavage dioxygenase (1):
PH02Gene49300

Class-CCD4 cleavage dioxygenase (3):
PH02Gene22046, PH02Gene30554, PH02Gene37228

Zaxinone synthase (1):
PH02Gene29907

MapMan bin: Secondary metabolism > terpenoids > carotenoid biosynthesis > apocarotenoids
Identifier: 9.1.6.3
Parent bin: Secondary metabolism > terpenoids > carotenoid biosynthesis
Child terms with annotated genes: Secondary metabolism > terpenoids > carotenoid biosynthesis > apocarotenoids > class-CCD1 carotenoid cleavage dioxygenase (1); Secondary metabolism > terpenoids > carotenoid biosynthesis > apocarotenoids > class-CCD4 carotenoid cleavage dioxygenase (3); Secondary metabolism > terpenoids > carotenoid biosynthesis > apocarotenoids > zaxinone synthase (ZAS) (1)
